Carbohydrate metabolism > starch metabolism > degradation > sugar translocation > maltose transporter (MEX)
Selaginella moellendorffii, MapMan bin assignment (PLAZA 5.0)

Identifier: 3.2.3.4.1
Parent bin: Carbohydrate metabolism > starch metabolism > degradation > sugar translocation

Genes assigned to this bin (2):
- SMO012G0030
- SMO118G0252
